Hydrogen sulfide biosynthesis in Aeromicrobium flavum

Class: Sulfur metabolism. Proteins placed by automatic annotation (unreviewed entries).

Sub-pathway: sulfite from sulfate
Step 2 of 3: adenylyl-sulfate kinase (EC 2.7.1.25). Genes: AFL01nite_09940 (A0A512HT94)
  adenosine 5'-phosphosulfate + ATP = 3'-phosphoadenylyl sulfate + ADP + H(+) [RHEA:24152]
